Peptidoglycan recycling in Thermohalobaculum xanthum

Class: Cell wall biogenesis. Proteins placed by automatic annotation (unreviewed entries).

Member: anhydro-N-acetylmuramic acid kinase (EC 2.7.1.170). Genes: anmK (H0I76_13570, A0A8J7M9N7)
  1,6-anhydro-N-acetyl-beta-muramate + ATP + H2O = N-acetyl-D-muramate 6-phosphate + ADP + H(+) [RHEA:24952]
